Organism: Mus musculus (translated from human by orthology)

Regulation collected from pathway and interaction resources:
1. Atm (Serine-protein kinase ATM) acts on [this gene product] [SPIKE; PMID 20068231]
2. Atr acts on [this gene product] [SPIKE; PMID 20068231]
3. Prkdc (DNA-dependent protein kinase catalytic subunit) acts on [this gene product] [SPIKE; PMID 20068231]
4. Wee1 (Wee1-like protein kinase) acts on [this gene product] [HPRD, PhosphoPoint; PMID 15070733]
5. Stat1 induces transcription of [this gene product] [DoRothEA-A, HOCOMOCO, ORegAnno, PAZAR, DoRothEA confidence A; PMID 22951020]
6. Binding partners, no direction known: Fsd2 [HuRI, IntAct; PMID 25416956, 32296183]; Mrgbp [HINT, HPRD, Lit-BM-17; PMID 12963728, 15647280, 16230350, 20051959, 33961781, 17573780]; Rxra [HPRD, Lit-BM-17, SPIKE; PMID 10517671, 16189514]

Target: Brd8
Identifier: Q8R3B7
Protein name: Bromodomain-containing protein 8